Organism: Miscanthus sinensis
Source: MapMan bin assignment (PLAZA 5.0)

Genes assigned to this bin (85):
Misin13G154500, Misin18G260500, Misin02G220100, Misin02G450400, Misin16G112800, MisinT446700, Misin01G135800, Misin05G212500, Misin01G167100, Misin01G166600, Misin01G425700, Misin13G144600, Misin05G285300, Misin03G197200, Misin13G060300, Misin01G166500, Misin09G006400, Misin02G421200, Misin02G181400, Misin06G274000, Misin05G124200, Misin17G099800, Misin13G004500, Misin11G193000, Misin01G459900,
Misin18G138700, Misin19G230300, Misin13G140300, Misin16G112700, Misin17G233100, Misin07G546900, Misin13G144700, MisinT079200, Misin08G238600, MisinT238500, Misin04G213900, Misin15G188800, Misin10G007200, Misin04G253100, Misin07G279100, Misin02G240500, Misin19G139300, Misin17G170000, Misin04G294100, Misin16G112500, Misin18G138400, Misin01G166700, Misin02G452000, Misin01G302600, Misin07G441600,
Misin05G282700, Misin15G187800, Misin03G196700, Misin12G047600, Misin02G140400, Misin16G112600, Misin16G235600, Misin02G180800, MisinT411100, Misin04G214100, Misin01G166800, Misin14G025200, Misin01G318900, Misin03G081700, MisinT541200, Misin03G243800, Misin02G240600, MisinT468100, Misin13G156800, Misin02G181200, Misin12G194200, Misin19G139200, Misin08G124000, Misin02G181000, MisinT238400,
Misin15G014500, Misin07G120900, Misin16G021700, Misin08G123900, Misin02G291000, Misin07G546800, Misin04G302500, MisinT454500, Misin11G038800, Misin03G031500

MapMan bin: Solute transport > carrier-mediated transport > MOP superfamily > MATE family > metabolite transporter (DTX)
Identifier: 24.2.4.1.1
Parent bin: Solute transport > carrier-mediated transport > MOP superfamily > MATE family
